UDP-N-acetyl-alpha-D-glucosamine biosynthesis in Bifidobacterium scardovii

Class: Nucleotide-sugar biosynthesis. Proteins placed by automatic annotation (unreviewed entries).

Sub-pathway: UDP-N-acetyl-alpha-D-glucosamine from N-acetyl-alpha-D-glucosamine 1-phosphate
Step 1 of 1: UDP-N-acetylglucosamine diphosphorylase (EC 2.7.7.23); glucosamine-1-phosphate N-acetyltransferase (EC 2.3.1.157). Genes: glmU (BSCA_2546, A0A087D6I1)
  N-acetyl-alpha-D-glucosamine 1-phosphate + UTP + H(+) = UDP-N-acetyl-alpha-D-glucosamine + diphosphate [RHEA:13509]
  alpha-D-glucosamine 1-phosphate + acetyl-CoA = N-acetyl-alpha-D-glucosamine 1-phosphate + CoA + H(+) [RHEA:13725]
